L-tryptophan biosynthesis in Streptomyces finlayi

Class: Amino-acid biosynthesis. Proteins placed by automatic annotation (unreviewed entries).

Sub-pathway: L-tryptophan from chorismate
Step 1 of 5: anthranilate synthase (EC 4.1.3.27). Genes: trpE (F0344_28180, A0A7G7BRJ3)
  chorismate + L-glutamine = anthranilate + pyruvate + L-glutamate + H(+) [RHEA:21732]
Step 2 of 5: anthranilate phosphoribosyltransferase (EC 2.4.2.18). Genes: trpD (F0344_27655, A0A7G7BRA1)
  N-(5-phospho-beta-D-ribosyl)anthranilate + diphosphate = 5-phospho-alpha-D-ribose 1-diphosphate + anthranilate [RHEA:11768]
Step 3 of 5: phosphoribosylanthranilate isomerase (EC 5.3.1.24); 1-(5-phosphoribosyl)-5-[(5-phosphoribosylamino)methylideneamino]imidazole-4-carboxamide isomerase (EC 5.3.1.16). Genes: priA (F0344_28135, A0A7G7BRI6)
  N-(5-phospho-beta-D-ribosyl)anthranilate = 1-(2-carboxyphenylamino)-1-deoxy-D-ribulose 5-phosphate [RHEA:21540]
  1-(5-phospho-beta-D-ribosyl)-5-[(5-phospho-beta-D-ribosylamino)methylideneamino]imidazole-4-carboxamide = 5-[(5-phospho-1-deoxy-D-ribulos-1-ylimino)methylamino]-1-(5-phospho-beta-D-ribosyl)imidazole-4-carboxamide [RHEA:15469]
Step 4 of 5: indole-3-glycerol-phosphate synthase (EC 4.1.1.48). Genes: trpC (F0344_28200, A0A7G7BRJ7)
  1-(2-carboxyphenylamino)-1-deoxy-D-ribulose 5-phosphate + H(+) = (1S,2R)-1-C-(indol-3-yl)glycerol 3-phosphate + CO2 + H2O [RHEA:23476]
Step 5 of 5: tryptophan synthase (EC 4.2.1.20). Genes: F0344_08015 (A0A7G7BGU9), trpA (F0344_23895, A0A7G7BPH6), trpB (F0344_28210, A0A7G7BRJ8), trpA (F0344_28215, A0A7G7BRJ9)
  (1S,2R)-1-C-(indol-3-yl)glycerol 3-phosphate + L-serine = D-glyceraldehyde 3-phosphate + L-tryptophan + H2O [RHEA:10532]
